L-histidine degradation into L-glutamate in Kroppenstedtia pulmonis

Class: Amino-acid degradation. Proteins placed by automatic annotation (unreviewed entries).

Sub-pathway: N-formimidoyl-L-glutamate from L-histidine
Step 1 of 3: histidine ammonia-lyase (EC 4.3.1.3). Genes: hutH (GXN76_06725, A0A7D4CLZ3)
  L-histidine = trans-urocanate + NH4(+) [RHEA:21232]
Step 2 of 3: urocanate hydratase (EC 4.2.1.49). Genes: hutU (GXN76_08985, A0A7D3XJ59)
  4-imidazolone-5-propanoate = trans-urocanate + H2O [RHEA:13101]
Step 3 of 3: imidazolonepropionase (EC 3.5.2.7). Genes: hutI (GXN76_08990, A0A7D3Y0M3)
  4-imidazolone-5-propanoate + H2O = N-formimidoyl-L-glutamate [RHEA:23660]
